Pathway: Phosphonate and phosphinate metabolism - Peromyscus leucopus (white-footed mouse)
KEGG pathway pleu00440
Organism: Peromyscus leucopus (white-footed mouse) (Eukaryotes > Animals > Mammals > Rodents)
The steps and any description are KEGG's general ones. This genome's genes are matched to them by orthology.
Class: Metabolism > Metabolism of other amino acids

Natural products containing carbon-phosphorous bonds, so-called C-P compounds, are derivatives of phosphonate and phosphinate with substitution of alkyl group for hydrogen of phosphorus-hydrogen bonds. C-P compounds have been found in many organisms, but only protists and bacteria, mostly Actinobacteria, have biosynthetic capacity. A common reaction in the biosynthetic pathway is C-P bond forming reaction from phosphoenolpyruvate (PEP) to phosphonopyruvate (PnPy) catalyzed by PEP phosphomutase. 2-Aminoethylphosphonate (AEP) is the most abundant C-P compound in the natural world. AEP derivatives include phosphonoprotein, phosphonoglycan, and phosphonolipid. Other known C-P compounds are bioactive substances used in medicine (antibiotics) and agriculture (herbicide) such as fosfomycin, FR-33289, rhizocticin, and bialaphos.

Reactions:
* 2-Aminoethylphosphonate => CMP-2-aminoethylphosphonate. CTP + 2-Aminoethylphosphonate <=> Diphosphate + CMP-2-aminoethylphosphonate (R04247, EC 2.7.7.14). Catalysed by ethanolamine-phosphate cytidylyltransferase: Pcyt2 (114680609).
* CMP-2-aminoethylphosphonate => Diacylglyceryl-2-aminoethylphosphonate. CMP-2-aminoethylphosphonate + 1,2-Diacyl-sn-glycerol <=> CMP + Diacylglyceryl-2-aminoethylphosphonate (R04920, EC 2.7.8.1). Catalysed by ethanolaminephosphotransferase: Selenoi (114696522); choline/ethanolamine phosphotransferase: Cept1 (114707269).
* N-Trimethyl-2-aminoethylphosphonate => CMP-N-trimethyl-2-aminoethylphosphonate. CTP + N-Trimethyl-2-aminoethylphosphonate <=> Diphosphate + CMP-N-trimethyl-2-aminoethylphosphonate (R02590, EC 2.7.7.15). Catalysed by choline-phosphate cytidylyltransferase: Pcyt1a (114685393), Pcyt1b (114701564).
* CMP-N-trimethyl-2-aminoethylphosphonate => Diacylglyceryl-N-trimethyl-2-aminoethylphosphonate. CMP-N-trimethyl-2-aminoethylphosphonate + 1,2-Diacyl-sn-glycerol <=> CMP + Diacylglyceryl-N-trimethyl-2-aminoethylphosphonate (R04922, EC 2.7.8.2). Catalysed by diacylglycerol cholinephosphotransferase: Chpt1 (114700645), 114709226; choline/ethanolamine phosphotransferase: Cept1.
